Glycosylphosphatidylinositol (GPI)-anchor biosynthesis - Pyrenophora teres
KEGG pathway pte00563
Organism: Pyrenophora teres (Eukaryotes > Fungi > Ascomycetes > Dothideomycetes)
Projected from a reference pathway through KEGG orthologs, so not all of it need apply to this organism.
Class: Metabolism > Glycan biosynthesis and metabolism

[GPI-anchor biosynthesis, core oligosaccharide (module M00065, partly present)]
(1) 1-Phosphatidyl-D-myo-inositol => (GlcNAc)1 (Ino-P)1. UDP-N-acetyl-D-glucosamine + 1-Phosphatidyl-D-myo-inositol <=> UDP + G00143 (R05916, EC 2.4.1.198). Catalysed by phosphatidylinositol N-acetylglucosaminyltransferase subunit A: PTT_08098; phosphatidylinositol N-acetylglucosaminyltransferase subunit Q: PTT_18244; phosphatidylinositol N-acetylglucosaminyltransferase subunit P: PTT_16711; dolichol phosphate-mannose biosynthesis regulatory protein: PTT_13721.
(2) (GlcNAc)1 (Ino-P)1 => (GlcN)1 (Ino-P)1. G00143 + H2O <=> G00144 + Acetate (R05917, EC 3.5.1.89). Catalysed by N-acetylglucosaminylphosphatidylinositol deacetylase: PTT_15068.
(3) (GlcN)1 (Ino-P)1 => (GlcN)1 (Ino(acyl)-P)1. G00144 + Palmitoyl-CoA <=> G00145 + CoA (R05918, EC 2.3.-.-). Catalysed by glucosaminylphosphatidylinositol acyltransferase: PTT_17865.
(4) (GlcN)1 (Ino(acyl)-P)1 => (GlcN)1 (Ino(acyl)-P)1 (Man)1. Dolichyl phosphate D-mannose + G00145 <=> Dolichyl phosphate + G00146 (R05919, EC 2.4.1.-). Catalysed by GPI mannosyltransferase 1 subunit M: PTT_17549.
(5) (GlcN)1 (Ino(acyl)-P)1 (Man)1 <=> (GlcN)1 (Ino(acyl)-P)1 (Man)2. Reaction R12350. No gene is listed for this step.
(6) (GlcN)1 (Ino(acyl)-P)1 (Man)2 <=> (GlcN)1 (Ino(acyl)-P)1 (Man)2 (EtN)1 (P)1. G13128 + Phosphatidylethanolamine <=> G00148 + 1,2-Diacyl-sn-glycerol (R12351, EC 2.7.-.-). Catalysed by GPI ethanolamine phosphate transferase 1: PTT_09572.
(7) (GlcN)1 (Ino(acyl)-P)1 (Man)2 (EtN)1 (P)1 => (GlcN)1 (Ino(acyl)-P)1 (Man)3 (EtN)1 (P)1. Dolichyl phosphate D-mannose + G00148 <=> Dolichyl phosphate + G00149 (R05922, EC 2.4.1.-). Catalysed by GPI mannosyltransferase 3: PTT_19696.
(8) (GlcN)1 (Ino(acyl)-P)1 (Man)3 (EtN)1 (P)1 => (GlcN)1 (Ino(acyl)-P)1 (Man)3 (EtN)2 (P)2. Phosphatidylethanolamine + G00149 <=> 1,2-Diacyl-sn-glycerol + G13044 (R08107, EC 2.7.-.-). Catalysed by GPI ethanolamine phosphate transferase 2/3 subunit F: PTT_11818; GPI ethanolamine phosphate transferase 3 subunit O: PTT_16853.
(9) (GlcN)1 (Ino(acyl)-P)1 (Man)3 (EtN)2 (P)2 => (GlcN)1 (Ino(acyl)-P)1 (Man)3 (EtN)3 (P)3. Phosphatidylethanolamine + G13044 <=> 1,2-Diacyl-sn-glycerol + G13152 (R12702, EC 2.7.-.-). Catalysed by GPI ethanolamine phosphate transferase 2/3 subunit F: PTT_11818; ethanolamine phosphate transferase 2 subunit G: PTT_18818.

[GPI-anchor remodeling (module M00983, partly present)]
(1) C22970 => C22971. C22970 + H2O <=> C22971 + Hexadecanoic acid (R13398, EC 3.-.-.-). Catalysed by GPI inositol-deacylase: PTT_01766.
(2) C22971 => C22963. C22971 + H2O <=> C22963 + Ethanolamine phosphate (R13399, EC 3.1.-.-). Catalysed by ethanolamine phosphate phosphodiesterase: PTT_17355.
(3) C22963 => C22964. C22963 + H2O <=> C22964 + Unsaturated fatty acid (R13394, EC 3.1.1.-). Catalysed by post-GPI attachment to proteins factor 3: PTT_08169.
(4) C22964 => C22965. Reaction R13396. No gene is listed for this step.

[Further reactions]
* Dolichyl phosphate D-mannose + (GlcN)1 (Ino(acyl)-P)1 (Man)3 (EtN)1 (P)1 => (GlcN)1 (Ino(acyl)-P)1 (Man)4 (EtN)1 (P)1. Dolichyl phosphate D-mannose + G00149 <=> Dolichyl phosphate + G00140 (R07129, EC 2.4.1.-). Catalysed by GPI mannosyltransferase 4: PTT_18812.
* (GlcN)1 (Ino(acyl)-P)1 (Man)4 (EtN)1 (P)1 + Phosphatidylethanolamine => (GlcN)1 (Ino(acyl)-P)1 (Man)4 (EtN)2 (P)2. Phosphatidylethanolamine + G00140 <=> 1,2-Diacyl-sn-glycerol + G00141 (R05923, EC 2.7.-.-). Catalysed by GPI ethanolamine phosphate transferase 2/3 subunit F: PTT_11818; GPI ethanolamine phosphate transferase 3 subunit O: PTT_16853.
* (GlcN)1 (Ino(acyl)-P)1 (Man)4 (EtN)2 (P)2 + Phosphatidylethanolamine => (GlcN)1 (Ino(acyl)-P)1 (Man)4 (EtN)3 (P)3. Phosphatidylethanolamine + G00141 <=> 1,2-Diacyl-sn-glycerol + G00151 (R05924, EC 2.7.-.-). Catalysed by GPI ethanolamine phosphate transferase 2/3 subunit F: PTT_11818; ethanolamine phosphate transferase 2 subunit G: PTT_18818.
* C22972 => Hexadecanoic acid + C22966. C22972 + H2O <=> C22966 + Hexadecanoic acid (R12687, EC 3.-.-.-). Catalysed by GPI inositol-deacylase: PTT_01766.
* C22966 => C22967. C22966 + H2O <=> C22967 + Unsaturated fatty acid (R13395, EC 3.1.1.-). Catalysed by post-GPI attachment to proteins factor 3: PTT_08169.
* Cerotoyl-CoA + C22967 => C22968. C22967 + Cerotoyl-CoA <=> C22968 + CoA (R13397). Catalysed by membrane-bound O-acyltransferase GUP1_2: PTT_10369.

[Other genes on the map]
* PTT_17473: GPI-anchor transamidase subunit GAA1 [K05289]
* PTT_06642: GPI-anchor transamidase subunit K [K05290]
* PTT_00485: GPI-anchor transamidase subunit S [K05291]
* PTT_13090: GPI-anchor transamidase subunit T [K05292]
* PTT_11613: GPI-anchor transamidase subunit U [K05293]
